Biotin biosynthesis in Pseudobutyrivibrio ruminis

Class: Cofactor biosynthesis. Proteins placed by automatic annotation (unreviewed entries).

Sub-pathway: biotin from 7,8-diaminononanoate
Step 1 of 2: dethiobiotin synthase (EC 6.3.3.3). Genes: bioD (CSX00_03755, A0A2G3ECX6)
  (7R,8S)-7,8-diammoniononanoate + CO2 + ATP = (4R,5S)-dethiobiotin + ADP + phosphate + 3 H(+) [RHEA:15805]
  (7R,8S)-8-amino-7-(carboxyamino)nonanoate + ATP = (4R,5S)-dethiobiotin + ADP + phosphate + H(+) [RHEA:63684]
Step 2 of 2: biotin synthase (EC 2.8.1.6). Genes: bioB (CSX00_03760, A0A2G3EDD9)
  (4R,5S)-dethiobiotin + (sulfur carrier)-SH + 2 reduced [2Fe-2S]-[ferredoxin] + 2 S-adenosyl-L-methionine = (sulfur carrier)-H + biotin + 2 5'-deoxyadenosine + 2 L-methionine + 2 oxidized [2Fe-2S]-[ferredoxin] [RHEA:22060]
